One subsystem of EMBL GEMs Celeribacter halophilus CGMCC 1 8891, a genome-scale metabolic model of Celeribacter halophilus CGMCC 1 8891: 20 reactions and 23 genes.
The model file names no subsystems; reactions are grouped by the subsystem or pathway that their identifiers have in BiGG, VMH, KEGG or MetaCyc, so a group may be only a fragment of its pathway.

- L-Aspartate + GTP + IMP -> N6-(1,2-Dicarboxyethyl)-AMP + GDP + 2 H+ + Phosphate in the cytosol. Adenylosuccinate synthase (EC 6.3.4.4), encoded by LX82_RS00845.
- N6-(1,2-Dicarboxyethyl)-AMP <-> AMP + Fumarate in the cytosol. Adenylsuccinate lyase (EC 4.3.2.2), encoded by purB.
- (S)-2-[5-Amino-1-(5-phospho-D-ribosyl)imidazole-4-carboxamido]succinate <-> 5-Amino-1-(5-Phospho-D-ribosyl)imidazole-4-carboxamide + Fumarate in the cytosol. Adenylosuccinate lyase (EC 4.3.2.2), encoded by purB.
- 10-Formyltetrahydrofolate + 5-Amino-1-(5-Phospho-D-ribosyl)imidazole-4-carboxamide <-> 5-Formamido-1-(5-phospho-D-ribosyl)imidazole-4-carboxamide + 5,6,7,8-Tetrahydrofolate in the cytosol. Phosphoribosylaminoimidazolecarboxamide formyltransferase (EC 2.1.2.3), encoded by purH.
- H2O + IMP <-> 5-Formamido-1-(5-phospho-D-ribosyl)imidazole-4-carboxamide in the cytosol. IMP cyclohydrolase (EC 3.5.4.10), encoded by purH.
- 10-Formyltetrahydrofolate + N1-(5-Phospho-D-ribosyl)glycinamide <-> N2-Formyl-N1-(5-phospho-D-ribosyl)glycinamide + H+ + 5,6,7,8-Tetrahydrofolate in the cytosol. Phosphoribosylglycinamide formyltransferase (EC 2.1.2.2), encoded by purN.
- ATP + N2-Formyl-N1-(5-phospho-D-ribosyl)glycinamide + L-Glutamine + H2O -> ADP + 2-(Formamido)-N1-(5-phospho-D-ribosyl)acetamidine + L-Glutamate + H+ + Phosphate in the cytosol. Phosphoribosylformylglycinamidine synthase (EC 6.3.5.3), encoded by purQ or purL.
- ATP + 2-(Formamido)-N1-(5-phospho-D-ribosyl)acetamidine -> ADP + 5-amino-1-(5-phospho-D-ribosyl)imidazole + 2 H+ + Phosphate in the cytosol. Phosphoribosylaminoimidazole synthase (EC 6.3.3.1), encoded by purM.
- L-Aspartate + Carbamoyl phosphate -> N-Carbamoyl-L-aspartate + H+ + Phosphate in the cytosol. Aspartate carbamoyltransferase (EC 2.1.3.2), encoded by LX82_RS12675.
- (S)-Dihydroorotate + H2O <-> N-Carbamoyl-L-aspartate + H+ in the cytosol. Dihydroorotase (EC 3.5.2.3), encoded by pyrC or pyrC.
- ATP + L-Glutamine + H2O + UTP -> ADP + CTP + L-Glutamate + 2 H+ + Phosphate in the cytosol. CTP synthase (glutamine) (EC 6.3.4.2), encoded by LX82_RS00835.
- (S)-Dihydroorotate + Menaquinone 8 -> Menaquinol 8 + Orotate in the cytosol. Dihydroorotic acid (menaquinone-8), encoded by LX82_RS04110 and LX82_RS04115.
- Orotidine 5'-phosphate + Diphosphate <-> Orotate + 5-Phospho-alpha-D-ribose 1-diphosphate in the cytosol. Orotate phosphoribosyltransferase (EC 2.4.2.10), encoded by LX82_RS05335 or LX82_RS01570.
- L-Glutamine + H2O + 5-Phospho-alpha-D-ribose 1-diphosphate -> L-Glutamate + Diphosphate + 5-Phospho-beta-D-ribosylamine in the cytosol. Glutamine phosphoribosyldiphosphate amidotransferase (EC 2.4.2.14), encoded by LX82_RS07080 or purF.
- ATP + Glycine + 5-Phospho-beta-D-ribosylamine <-> ADP + N1-(5-Phospho-D-ribosyl)glycinamide + H+ + Phosphate in the cytosol. Phosphoribosylglycinamide synthase (EC 6.3.4.13), encoded by purM or purD.
- H2O + IMP + Nicotinamide adenine dinucleotide -> H+ + Nicotinamide adenine dinucleotide - reduced + Xanthosine 5'-phosphate in the cytosol. IMP dehydrogenase (EC 1.1.1.205), encoded by LX82_RS14665 or guaB.
- ATP + Ammonium + Xanthosine 5'-phosphate -> AMP + GMP + 2 H+ + Diphosphate in the cytosol. GMP synthase (EC 6.3.5.2), encoded by LX82_RS00785.
- ATP + L-Glutamine + H2O + Xanthosine 5'-phosphate -> AMP + L-Glutamate + GMP + 2 H+ + Diphosphate in the cytosol. GMP synthase (EC 6.3.5.2), encoded by guaA or LX82_RS00785.
- H+ + Orotidine 5'-phosphate -> CO2 + UMP in the cytosol. Orotidine-5'-phosphate decarboxylase (EC 4.1.1.23), encoded by pyrF.
- 5-amino-1-(5-phospho-D-ribosyl)imidazole-4-carboxylate + L-Aspartate + ATP -> (S)-2-[5-Amino-1-(5-phospho-D-ribosyl)imidazole-4-carboxamido]succinate + ADP + H+ + Phosphate in the cytosol. Phosphoribosylaminoimidazolesuccinocarboxamide synthase (EC 6.3.2.6), encoded by purC.

Genes: purB, LX82_RS00845, purH, LX82_RS12675, LX82_RS00835, LX82_RS04110, LX82_RS04115, pyrC, purN, LX82_RS07080, purF, LX82_RS00785, guaA, LX82_RS14665, guaB, pyrF, LX82_RS05335, LX82_RS01570, purM, purD, purC, purQ, purL

Subsystem: Purine and Pyrimidine Biosynthesis